glycogen biosynthesis III (from alpha-maltose 1-phosphate) in Paragemmobacter aquarius
Subsystem of Gemmobacter-aquarius (paromita98/RECONSTRUCTION-OF-GENOME-SCALE-METABOLIC-MODEL), a genome-scale metabolic model of Paragemmobacter aquarius. It holds 10 reactions and 5 genes.

- Glucose-1-phosphate ⇌ D-glucose-6-phosphate in the cytosol. alpha-D-Glucose 1-phosphate 1,6-phosphomutase (EC 5.4.2.2, 2.7.5.1), encoded by NZ_CP028918_1_1845861_1844242.
- Ribose 1-phosphate ⇌ ribose-5-phosphate in the cytosol. D-Ribose 1,5-phosphomutase (EC 5.4.2.2, 2.7.5.1), encoded by NZ_CP028918_1_1845861_1844242 or NZ_CP028918_1_2767470_2766277.
- Maltose ⇌ TRHL in the cytosol. Maltose alpha-D-glucosylmutase (EC 5.4.99.16), encoded by NZ_CP028918_1_1682266_1683822 or NZ_CP028918_1_208434_210008.
- alpha-Maltose ⇌ TRHL in the cytosol. Maltose alpha-D-glucosylmutase (EC 5.4.99.16), encoded by NZ_CP028918_1_1682266_1683822 or NZ_CP028918_1_208434_210008.
- beta-Maltose ⇌ TRHL in the cytosol. Maltose alpha-D-glucosylmutase (EC 5.4.99.16), encoded by NZ_CP028918_1_1682266_1683822 or NZ_CP028918_1_208434_210008.
- alpha-D-Hexose 1-phosphate ⇌ alpha-D-Hexose 6-phosphate in the cytosol. alpha-D-Hexose 1-phosphate 1,6-phosphomutase (EC 5.4.2.2, 2.7.5.1), encoded by NZ_CP028918_1_1845861_1844242.
- branching glycogen → Glycogen in the cytosol. 1,4-alpha-glucan branching enzyme (glycogen -> bglycogen) (EC 2.4.1.18), encoded by NZ_CP028918_1_1852977_1850848.
- Amylose ⇌ Glycogen in the cytosol. 1,4-alpha-glucan branching enzyme (EC 2.4.1.18), encoded by NZ_CP028918_1_1852977_1850848.
- Glucose-1-phosphate ⇌ beta-D-Glucose 6-phosphate in the cytosol. alpha-D-glucose 1,6-phosphomutase (EC 5.4.2.2, 2.7.5.1), encoded by NZ_CP028918_1_1845861_1844242.
- Ribose 1-phosphate ⇌ alpha-D-Ribose 5-phosphate in the cytosol. D-Ribose 1,5-phosphomutase (EC 5.4.2.2, 2.7.5.1), encoded by NZ_CP028918_1_1845861_1844242 or NZ_CP028918_1_2767470_2766277.

Genes: NZ_CP028918_1_1845861_1844242, NZ_CP028918_1_2767470_2766277, NZ_CP028918_1_1682266_1683822, NZ_CP028918_1_208434_210008, NZ_CP028918_1_1852977_1850848